Organism: Buttiauxella brennerae ATCC 51605. Proteins placed by automatic annotation (unreviewed entries).

Sub-pathway: CDP-diacylglycerol from sn-glycerol 3-phosphate
Step 1 of 3: glycerol-3-phosphate 1-O-acyltransferase (EC 2.3.1.15). Genes: plsB (M975_4072, A0A1B7IEU8)
  sn-glycerol 3-phosphate + an acyl-CoA = a 1-acyl-sn-glycero-3-phosphate + CoA [RHEA:15325]
Step 2 of 3: 1-acylglycerol-3-phosphate O-acyltransferase (EC 2.3.1.51). Genes: M975_0052 (A0A1B7IXE1)
  a 1-acyl-sn-glycero-3-phosphate + an acyl-CoA = a 1,2-diacyl-sn-glycero-3-phosphate + CoA [RHEA:19709]
Step 3 of 3: phosphatidate cytidylyltransferase (EC 2.7.7.41). Genes: M975_0218 (A0A1B7IX34)
  a 1,2-diacyl-sn-glycero-3-phosphate + CTP + H(+) = a CDP-1,2-diacyl-sn-glycerol + diphosphate [RHEA:16229]

Pathway: CDP-diacylglycerol biosynthesis (phospholipid metabolism) in Buttiauxella brennerae ATCC 51605.
